Organism: Homo sapiens

Predicted complexes listed under this subunit:
TSFM, [this subunit] [hu.MAP2]

Subunit: ATXN7L2